A KEGG organism pathway
Organism: Apostichopus japonicus (Japanese sea cucumber) (Eukaryotes > Animals > other Deuterostomes > Echinoderms)
Genes are placed on KEGG's reference pathway by orthology. The organism may not use every step.
Only part of this genome's gene assignments is listed here.

[Reactions]
- Malonyl-[acp] methyl ester => 3-Ketoglutaryl-[acp] methyl ester. Malonyl-[acp] methyl ester + Malonyl-[acyl-carrier protein] <=> 3-Ketoglutaryl-[acp] methyl ester + CO2 + Acyl-carrier protein (R10115, EC 2.3.1.179). Catalysed by 3-oxoacyl-[acyl-carrier-protein] synthase II: 139959939, 139960108, 139960854, 139971398, 139975834, 139976464, 139976872, 139980305, 139980686.
- Glutaryl-[acp] methyl ester => 3-Ketopimeloyl-[acp] methyl ester. Glutaryl-[acp] methyl ester + Malonyl-[acyl-carrier protein] <=> 3-Ketopimeloyl-[acp] methyl ester + CO2 + Acyl-carrier protein (R10119, EC 2.3.1.179). Catalysed by 3-oxoacyl-[acyl-carrier-protein] synthase II: 139959939, 139960108, 139960854, 139971398, 139975834, 139976464, 139976872, 139980305, 139980686.
- Biotin => Biotinyl-5'-AMP. ATP + Biotin <=> Diphosphate + Biotinyl-5'-AMP (R01074, EC 6.3.4.10, 6.3.4.11, 6.3.4.15, 6.3.4.9). Catalysed by biotin---protein ligase: 139962523.
- Biotinyl-5'-AMP => Holo-[carboxylase]. Biotinyl-5'-AMP + Apo-[carboxylase] <=> AMP + Holo-[carboxylase] (R05145, EC 6.3.4.10, 6.3.4.11, 6.3.4.15, 6.3.4.9). Catalysed by biotin---protein ligase: 139962523.

The pathway described above: Biotin metabolism - Apostichopus japonicus (Japanese sea cucumber)
KEGG pathway ajj00780
Class: Metabolism > Metabolism of cofactors and vitamins
